A KEGG organism pathway
Organism: Corynebacterium cystitidis (Prokaryotes > Bacteria > Actinomycetota > Corynebacterium)
Genes are placed on KEGG's reference pathway by orthology. The organism may not use every step.

Interactions and regulation (reference wiring, genes placed by orthology)
* Orthophosphate is linked to senX3 (relation type not given).
* senX3 activates tcsR5 by phosphorylation.
* tcsR5 induces expression of phoB and senX3.
* mprB activates mprA by phosphorylation.
* mprA induces expression of htrA.
* phoR activates mtrA by phosphorylation.
* mtrA induces expression of dnaA.

Genes
* maeB (SAMEA4530656_1459): malic enzyme [K00027; EC 1.1.1.38]
* cydA (SAMEA4530656_0269): Cytochrome d ubiquinol oxidase subunit 1 [K00425; EC 7.1.1.7]
* cydB (SAMEA4530656_0268): cytochrome d ubiquinol oxidase subunit 2 [K00426; EC 7.1.1.7]
* SAMEA4530656_0409: acetyl-CoA acetyltransferase [K00626; EC 2.3.1.9]
* fadA2 (SAMEA4530656_2531): acetyl-CoA acetyltransferase [K00626; EC 2.3.1.9]
* phoB (SAMEA4530656_1794): alkaline phosphatase [K01077; EC 3.1.3.1]
* glsA1_1 (SAMEA4530656_2479): glutaminase [K01425; EC 3.5.1.2]
* glsA1_2 (SAMEA4530656_2480): glutaminase [K01425; EC 3.5.1.2]
* wecB (SAMEA4530656_0549): UDP-N-acetylglucosamine 2-epimerase [K01791; EC 5.1.3.14]
* glnA2 (SAMEA4530656_0649): Glutamine synthetase [K01915; EC 6.3.1.2]
* glnA_1 (SAMEA4530656_0682): glutamine synthetase [K01915; EC 6.3.1.2]
* glnA_2 (SAMEA4530656_0861): glutamine synthetase [K01915; EC 6.3.1.2]
* SAMEA4530656_1049: cytochrome aa3 controlling protein [K02259; EC 1.17.99.9]
* SAMEA4530656_2308: secretion ATPase [K02283; EC 7.4.2.8]
* dnaA (SAMEA4530656_2601): chromosomal replication initiator protein [K02313]
* ywqF (SAMEA4530656_0554): UDP-N-acetyl-D-mannosaminuronic acid dehydrogenase [K02472; EC 1.1.1.336]
* mprB (SAMEA4530656_1611): Two component system sensor kinase protein [K07653; EC 2.7.13.3]
* phoR (SAMEA4530656_1770): two-component system sensor kinase protein [K07654; EC 2.7.13.3]
* mprA (SAMEA4530656_1612): two-component system, OmpR family, response regulator MprA [K07669]
* mtrA (SAMEA4530656_1771): two-component system, OmpR family, response regulator MtrA [K07670]
* senX3 (SAMEA4530656_2184): sensor kinase [K07768; EC 2.7.13.3]
* tcsR5 (SAMEA4530656_2183): two-component system, OmpR family, response regulator RegX3 [K07776]
* tctA (SAMEA4530656_1276): putative tricarboxylic transport membrane protein [K07793]
* SAMEA4530656_1277: hypothetical membrane protein [K07794]
* tctC (SAMEA4530656_1278): putative tricarboxylic transport membrane protein [K07795]
* htrA (SAMEA4530656_1610): putative serine protease PepD [K08372; EC 3.4.21.-]
* glxR (SAMEA4530656_2320): CRP/FNR family transcriptional regulator, cyclic AMP receptor protein [K10914]
* yiaO (SAMEA4530656_0847): TRAP-type transport system periplasmic protein [K11688]
* dctX (SAMEA4530656_0848): TRAP-type transport system small permease protein [K11689]
* DctM (SAMEA4530656_0849): TRAP-type transport system large permease protein [K11690]
* gspF (SAMEA4530656_2306): tight adherence protein C [K12511]
* ybhF_3 (SAMEA4530656_2139): lantibiotic transport system ATP-binding protein [K20490]
* ptpA (SAMEA4530656_0638): low molecular weight protein-tyrosine-phosphatase [K25307; EC 3.1.3.48]

This pathway is Two-component system - Corynebacterium cystitidis.
KEGG pathway ccys02020
Class: Environmental Information Processing > Signal transduction

Two-component signal transduction systems enable bacteria to sense, respond, and adapt to changes in their environment or in their intracellular state. Each two-component system consists of a sensor protein-histidine kinase (HK) and a response regulator (RR). In the prototypical two-component pathway, the sensor HK phosphorylates its own conserved His residue in response to a signal(s) in the environment. Subsequently, the phosphoryl group of HK is transferred onto a specific Asp residue on the RR. The activated RR can then effect changes in cellular physiology, often by regulating gene expression. Two-component pathways thus often enable cells to sense and respond to stimuli by inducing changes in transcription.
